Organism: Amycolatopsis balhimycina DSM 5908. Proteins placed by automatic annotation (unreviewed entries).

Member. Genes: DMA12_30865 (A0A428W7S1)
  1,2-di-(9Z-octadecenoyl)-sn-glycero-3-cytidine-5'-diphosphate + 1D-myo-inositol 3-phosphate = 1,2-di-(9Z-octadecenoyl)-sn-glycero-3-phospho-(1D-myo-inositol-3-phosphate) + CMP + H(+) [RHEA:61216]
  a CDP-1,2-diacyl-sn-glycerol + 1D-myo-inositol 3-phosphate = a 1,2-diacyl-sn-glycero-3-phospho-(1D-myo-inositol-3-phosphate) + CMP + H(+) [RHEA:60504]

Pathway: phosphatidylinositol phosphate biosynthesis (phospholipid metabolism) in Amycolatopsis balhimycina DSM 5908.
